Pathway: Glycosaminoglycan biosynthesis - heparan sulfate / heparin - Drosophila melanogaster (fruit fly)
KEGG pathway dme00534
Organism: Drosophila melanogaster (fruit fly) (Eukaryotes > Animals > Insects > Diptera)
Derived from the reference map by orthology, which does not show that the pathway is active here.
Class: Metabolism > Glycan biosynthesis and metabolism

Heparan sulfate (HS) and heparin (Hep) are glycosaminoglycans with repeating disaccharide units that consist of alternating residues of alpha-D-glucosamine (GlcN) and uronic acid, the latter being either beta-D-glucuronic acid (GlcA) or alpha-L-iduronic acid (IdoA). In these sugar residues, sulfation modification may be performed at various positions. Structural studies show that Hep possesses a higher degree of sulfation than HS. The biosynthesis of HS/Hep occurs with the addition of the first GlcNAc residue by EXTL3 glycosyltransferase after completion of tetrasaccharide linkage region attached to serine residue of a core protein. The chain polymeraization is then catalyzed by EXT1 and EXT2 transferases. As the chain polymerizes, HS/Hep undergoes a series of modification reactions including N-deacetylation, N-sulfation, epimerization, and subsequently O-sulfation. As final products of biosynthesis, HS is present in the form of hepran sulfate proteoglycan (HSPG) whereas Hep exists as a sugar chain without a core protein. The proteoglycan families with HS, as well as CS (chondroitin sulfate), DS (dermatan sulfate), and KS (keratan sulfate), are composed of two main types depending on the subcellular locations: cell membrane and extracellular matrix. HS/Hep has been shown to bind to a variety of molecules, such as growth factors, chemokines, morphogens, and extracellular matrix components.

Glycosaminoglycan biosynthesis, linkage tetrasaccharide (module M00057, complete in this genome):
Step 1: [Protein]-L-serine => (Xyl)1 (Ser)1. UDP-D-xylose + [Protein]-L-serine <=> UDP + G00154 (R05925, EC 2.4.2.26). Catalysed by protein xylosyltransferase: oxt (Dmel_CG32300).
Step 2: (Xyl)1 (Ser)1 => (Gal)1 (Xyl)1 (Ser)1. UDP-D-galactose + G00154 <=> UDP + G00155 (R05926, EC 2.4.1.133). Catalysed by xylosylprotein 4-beta-galactosyltransferase: beta4GalT7 (Dmel_CG11780).
Step 3: (Gal)1 (Xyl)1 (Ser)1 => (Gal)2 (Xyl)1 (Ser)1. UDP-D-galactose + G00155 <=> UDP + G00156 (R05927, EC 2.4.1.134). Catalysed by galactosylxylosylprotein 3-beta-galactosyltransferase: beta3GalTII (Dmel_CG8734).
Step 4: (Gal)2 (Xyl)1 (Ser)1 => (Gal)2 (GlcA)1 (Xyl)1 (Ser)1. UDP-D-glucuronate + G00156 <=> UDP + G00157 (R05928, EC 2.4.1.135). Catalysed by galactosylgalactosylxylosylprotein 3-beta-glucuronosyltransferase 3: GlcAT-I (Dmel_CG32775).

Glycosaminoglycan biosynthesis, heparan sulfate backbone (module M00059, complete in this genome):
Step 1: (Gal)2 (GlcA)1 (Xyl)1 (Ser)1 => (Gal)2 (GlcA)1 (GlcNAc)1 (Xyl)1 (Ser)1. UDP-N-acetyl-D-glucosamine + G00157 <=> UDP + G00162 (R05930, EC 2.4.1.223). Catalysed by alpha-1,4-N-acetylglucosaminyltransferase EXTL3: botv (Dmel_CG15110).
Step 2: (Gal)2 (GlcA)1 (GlcNAc)1 (Xyl)1 (Ser)1 => (Gal)2 (GlcA)2 (GlcNAc)1 (Xyl)1 (Ser)1. UDP-D-glucuronate + G00162 <=> UDP + G00163 (R05935, EC 2.4.1.225). Catalysed by glucuronyl/N-acetylglucosaminyl transferase EXT1: ttv (Dmel_CG10117); glucuronyl/N-acetylglucosaminyl transferase EXT2: sotv (Dmel_CG8433).
Step 3: (Gal)2 (GlcA)2 (GlcNAc)1 (Xyl)1 (Ser)1 => (Gal)2 (GlcA)2 (GlcNAc)2 (Xyl)1 (Ser)1. UDP-N-acetyl-D-glucosamine + G00163 <=> UDP + G00164 (R05936, EC 2.4.1.224). Catalysed by alpha-1,4-N-acetylglucosaminyltransferase EXTL3: botv.

Further reactions:
G00164 + UDP-D-glucuronate <=> G00165 + UDP (R10138, EC 2.4.1.225). Catalysed by glucuronyl/N-acetylglucosaminyl transferase EXT1: ttv; glucuronyl/N-acetylglucosaminyl transferase EXT2: sotv.
G00165 + UDP-N-acetyl-D-glucosamine <=> G13062 + UDP (R10139, EC 2.4.1.224). Catalysed by glucuronyl/N-acetylglucosaminyl transferase EXT1: ttv; glucuronyl/N-acetylglucosaminyl transferase EXT2: sotv.

Other genes on the map:
Hs2st (Dmel_CG10234): heparan sulfate 2-O-sulfotransferase [K02513; EC 2.8.2.-]
Hsepi (Dmel_CG3194): heparan sulfate C5-epimerase, isoform B [K01793; EC 5.1.3.17]
Hs3st-A (Dmel_CG33147): heparan sulfate 3-O sulfotransferase-A, isoform B [K08104; EC 2.8.2.23]
Hs6st (Dmel_CG4451): heparan sulfate 6-O-sulfotransferase, isoform B [K02514; EC 2.8.2.-]
Hs3st-B (Dmel_CG7890): heparan sulfate 3-O sulfotransferase-B, isoform B [K07809; EC 2.8.2.30]
3L:<6495680..>6550104 sfl (Dmel_CG8339): sulfateless, isoform B [K02577; EC 3.5.1.-, 2.8.2.8]

Compounds on the reference map, across all species:
Acetate; 3'-Phosphoadenylyl sulfate; Adenosine 3',5'-bisphosphate; [Protein]-L-serine; (Xyl)1 (Ser)1; (Gal)1 (Xyl)1 (Ser)1; (Gal)2 (Xyl)1 (Ser)1; (Gal)2 (GlcA)1 (Xyl)1 (Ser)1; (Gal)2 (GlcA)1 (GlcNAc)1 (Xyl)1 (Ser)1; (Gal)2 (GlcA)2 (GlcNAc)1 (Xyl)1 (Ser)1; (Gal)2 (GlcA)2 (GlcNAc)2 (Xyl)1 (Ser)1

Modules complete in this genome:
Glycosaminoglycan biosynthesis, linkage tetrasaccharide (M00057)
Glycosaminoglycan biosynthesis, heparan sulfate backbone (M00059)

Related pathways:
Glycosaminoglycan degradation

References:
Kim BT et al. Human tumor suppressor EXT gene family members EXTL1 and EXTL3 encode alpha 1,4- N-acetylglucosaminyltransferases that likely are involved in heparan sulfate/ heparin biosynthesis. Proc Natl Acad Sci U S A 98:7176-81 (2001) doi:10.1073/pnas.131188498
Kitagawa H et al. The tumor suppressor EXT-like gene EXTL2 encodes an alpha1, 4-N-acetylhexosaminyltransferase that transfers N-acetylgalactosamine and N-acetylglucosamine to the common glycosaminoglycan-protein linkage region. The key enzyme for the chain initiation of heparan sulfate. J Biol Chem 274:13933-7 (1999) doi:10.1074/jbc.274.20.13933
Lind T et al. The putative tumor suppressors EXT1 and EXT2 are glycosyltransferases required for the biosynthesis of heparan sulfate. J Biol Chem 273:26265-8 (1998) PMID:9756849
Li JP et al. Characterization of the D-glucuronyl C5-epimerase involved in the biosynthesis of heparin and heparan sulfate. J Biol Chem 276:20069-77 (2001) doi:10.1074/jbc.M011783200
Habuchi O. Diversity and functions of glycosaminoglycan sulfotransferases. Biochim Biophys Acta 1474:115-27 (2000) doi:10.1016/S0304-4165(00)00016-7
Rosenberg RD et al. Heparan sulfate proteoglycans of the cardiovascular system. Specific structures emerge but how is synthesis regulated? J Clin Invest 99:2062-70 (1997) PMID:9151776
Liu J et al. Expression of heparan sulfate D-glucosaminyl 3-O-sulfotransferase isoforms reveals novel substrate specificities. J Biol Chem 274:5185-92 (1999) PMID:9988768
Shukla D et al. A novel role for 3-O-sulfated heparan sulfate in herpes simplex virus 1 entry. Cell 99:13-22 (1999) doi:10.1016/S0092-8674(00)80058-6
Moon AF et al. Structural analysis of the sulfotransferase (3-o-sulfotransferase isoform 3) involved in the biosynthesis of an entry receptor for herpes simplex virus 1. J Biol Chem 279:45185-93 (2004) doi:10.1074/jbc.M405013200
Chen J and Liu J. Characterization of the structure of antithrombin-binding heparan sulfate generated by heparan sulfate 3-O-sulfotransferase 5. Biochim Biophys Acta 1725:190-200 (2005) doi:10.1016/j.bbagen.2005.06.012
